Selenocompound metabolism - Mixta intestinalis
KEGG pathway mint00450
Organism: Mixta intestinalis (Prokaryotes > Bacteria > Enterobacteria > Mixta)
The steps and any description are KEGG's general ones. This genome's genes are matched to them by orthology.
Class: Metabolism > Metabolism of other amino acids

Reactions:
  L-Selenocysteine => L-Alanine + Hydrogen selenide. L-Selenocysteine + Reduced acceptor <=> Hydrogen selenide + L-Alanine + Acceptor (R03599, EC 4.4.1.16). Catalysed by cysteine desulfurase / selenocysteine lyase: sufS (C7M51_01167).
  Hydrogen selenide => Selenophosphoric acid. ATP + Hydrogen selenide + H2O <=> AMP + Selenophosphoric acid + Orthophosphate (R03595, EC 2.7.9.3). Catalysed by selenide, water dikinase: selD (C7M51_01476).
  L-Seryl-tRNA(Sec) + Selenophosphoric acid => L-Selenocysteinyl-tRNA(Sec). L-Seryl-tRNA(Sec) + Selenophosphoric acid <=> L-Selenocysteinyl-tRNA(Sec) + Orthophosphate (R08219, EC 2.9.1.1). Catalysed by L-seryl-tRNA(Ser) seleniumtransferase: selA (C7M51_03636), dgaE (C7M51_02844).
  Selenate => Adenylyl selenate. ATP + Selenate <=> Diphosphate + Adenylyl selenate (R04929, EC 2.7.7.4). Catalysed by sulfate adenylyltransferase subunit 1: cysN (C7M51_02530); sulfate adenylyltransferase subunit 2: cysD (C7M51_02531).
  L-Selenocysteine => L-Selenocystathionine. O-Phosphorylhomoserine + L-Selenocysteine <=> L-Selenocystathionine + Orthophosphate (R04944, EC 2.5.1.48). Catalysed by cystathionine gamma-synthase: metB (C7M51_03264).
  L-Selenocystathionine => Selenohomocysteine. L-Selenocystathionine + H2O <=> Selenohomocysteine + Ammonia + Pyruvate (R04941, EC 4.4.1.13). Catalysed by cysteine-S-conjugate beta-lyase: metC_2 (C7M51_02735), metC_1 (C7M51_01304).
  Selenohomocysteine => L-Selenomethionine. Selenohomocysteine + 5-Methyltetrahydropteroyltri-L-glutamate <=> L-Selenomethionine + Tetrahydropteroyltri-L-glutamate (R09365, EC 2.1.1.13, 2.1.1.14). Catalysed by 5-methyltetrahydrofolate--homocysteine methyltransferase: metH (C7M51_03106); 5-methyltetrahydropteroyltriglutamate--homocysteine methyltransferase: metE_2 (C7M51_03172).
  L-Selenomethionine => Methaneselenol. L-Selenomethionine + H2O <=> Methaneselenol + Ammonia + 2-Oxobutanoate (R04770, EC 4.4.1.11). Catalysed by methionine-gamma-lyase: mdeA (C7M51_00090).
  L-Selenomethionine => Selenomethionyl-tRNA(Met). ATP + L-Selenomethionine + tRNA(Met) <=> AMP + Diphosphate + Selenomethionyl-tRNA(Met) (R04773, EC 6.1.1.10). Catalysed by methionyl-tRNA synthetase: metG (C7M51_01979).
  L-Selenocysteine => L-Selenocystathionine. O-Succinyl-L-homoserine + L-Selenocysteine <=> L-Selenocystathionine + Succinate (R04946, EC 2.5.1.48). Catalysed by cystathionine gamma-synthase: metB.
  Selenate => Selenite. Selenite + H2O + Ferricytochrome c <=> Selenate + Ferrocytochrome c (R07229, EC 1.97.1.9). Catalysed by putative selenate reductase: sfrB_2 (C7M51_04190).
  Selenite => Hydrogen selenide. Hydrogen selenide + 3 NADP+ + 3 H2O <=> Selenite + 3 NADPH + 5 H+ (R03596, EC 1.8.1.9). Catalysed by thioredoxin reductase (NADPH): trxB (C7M51_00734).
  Methylselenic acid => Methaneselenol. 2 NADPH + 2 H+ + Methylselenic acid <=> 2 NADP+ + 2 H2O + Methaneselenol (R09372, EC 1.8.1.9). Catalysed by thioredoxin reductase (NADPH): trxB.
